One subsystem of SRR22360832_bin.23 (ParkinsonLab/Chicken_microbiome), a genome-scale metabolic model of Candidatus Scatosoma pullistercoris: 12 reactions and 5 genes.

1. chitobiose N-acetylglucosaminohydrolase, EC 3.2.1.52, 3.2.1.29, 3.2.1.30
   H2O + Chitobiose -> 2 N-Acetyl-D-glucosamine  (cytosol)
   Genes: k141_83439_4500_2794

2. Phosphoenolpyruvate:UDP-N-acetyl-D-glucosamine 1-carboxyvinyl-transferase, EC 2.5.1.7
   UDP-N-acetylglucosamine + Phosphoenolpyruvate -> Phosphate + UDP-N-acetylglucosamine enolpyruvate  (cytosol)
   Genes: k141_1721_2826_4070

3. N-Acetyl-D-glucosamine-6-phosphate amidohydrolase, EC 3.5.1.25, 3.5.1.80
   H2O + N-Acetyl-D-glucosamine 6-phosphate -> Acetate + D-Glucosamine phosphate  (cytosol)
   Genes: k141_146713_4559_3543 or k141_19887_22651_21623

4. N-Acetyl-D-galactosamine 6-phosphate amidohydrolase, EC 3.5.1.25, 3.5.1.80
   H2O + N-Acetyl-D-galactosamine 6-phosphate <-> Acetate + D-Galactosamine 6-phosphate  (cytosol)
   Genes: k141_146713_4559_3543 or k141_19887_22651_21623

5. D-Glucosamine 1-phosphate 1,6-phosphomutase, EC 5.4.2.10
   D-Glucosamine1-phosphate <-> D-Glucosamine phosphate  (cytosol)
   Genes: k141_34095_6562_7926

6. beta-D-Galactosyl-1,4-beta-D-glucosylceramide N-acetylhexosaminohydrolase, EC 3.2.1.52, 3.2.1.29, 3.2.1.30
   H2O + GA2 -> N-Acetyl-D-chondrosamine + LacCer  (cytosol)
   Genes: k141_83439_4500_2794

7. Trihexosylceramide N-acetylhexosaminohydrolase, EC 3.2.1.52, 3.2.1.29, 3.2.1.30
   H2O + Globoside -> N-Acetyl-D-chondrosamine + Trihexosylceramide  (cytosol)
   Genes: k141_83439_4500_2794

8. N-Acetyl-D-galactosaminyl-(N-acetylneuraminyl)-D-galactosyl-D- glucosylceramide N-acetylhexosaminohydrolase, EC 3.2.1.52, 3.2.1.29, 3.2.1.30
   H2O + GM2 -> N-Acetyl-D-chondrosamine + GM3  (cytosol)
   Genes: k141_83439_4500_2794

9. chitobiose N-acetylglucosaminohydrolase, EC 3.2.1.52, 3.2.1.29, 3.2.1.30
   H2O + Chitobiose -> 2 N-Acetyl-beta-D-glucosamine  (cytosol)
   Genes: k141_83439_4500_2794

10. beta-D-Galactosyl-1,4-beta-D-glucosylceramide N-acetylhexosaminohydrolase, EC 3.2.1.52, 3.2.1.29, 3.2.1.30
   H2O + GA2 -> LacCer + N-Acetyl-beta-D-galactosamine  (cytosol)
   Genes: k141_83439_4500_2794

11. Trihexosylceramide N-acetylhexosaminohydrolase, EC 3.2.1.52, 3.2.1.29, 3.2.1.30
   H2O + Globoside -> Trihexosylceramide + N-Acetyl-beta-D-galactosamine  (cytosol)
   Genes: k141_83439_4500_2794

12. N-Acetyl-D-galactosaminyl-(N-acetylneuraminyl)-D-galactosyl-D- glucosylceramide N-acetylhexosaminohydrolase, EC 3.2.1.52, 3.2.1.29, 3.2.1.30
   H2O + GM2 -> GM3 + N-Acetyl-beta-D-galactosamine  (cytosol)
   Genes: k141_83439_4500_2794

Subsystem: peptidoglycan recycling I